One subsystem of AGORA2 Lachnospiraceae nov ERR2221344, a genome-scale metabolic model of Lachnospiraceae nov ERR2221344, version 2.01: 8 reactions and 8 genes.
Reactions are grouped by the subsystem they have in other AGORA2 strains.

- chorismate + L-glutamine → anthranilate + L-glutamate + H+ + Pyruvate in the cytoplasm. anthranilate synthase (EC 4.1.3.27), encoded by (ERR2221344.contigs.RAST.CDS.154 or ERR2221344.contigs.RAST.CDS.3175) and ERR2221344.contigs.RAST.CDS.153.
- anthranilate + 5-Phospho-alpha-D-ribose 1-diphosphate → Diphosphate + N-(5-Phospho-D-ribosyl)anthranilate in the cytoplasm. anthranilate phosphoribosyltransferase (EC 2.4.2.18), encoded by ERR2221344.contigs.RAST.CDS.4260.
- N-(5-Phospho-D-ribosyl)anthranilate ⇌ 1-(2-Carboxyphenylamino)-1-deoxy-D-ribulose 5-phosphate in the cytoplasm. phosphoribosylanthranilate isomerase (EC 5.3.1.24), encoded by ERR2221344.contigs.RAST.CDS.156.
- 1-(2-Carboxyphenylamino)-1-deoxy-D-ribulose 5-phosphate + H+ → C-(3-Indolyl)-glycerol 3-phosphate + CO2 + H2O in the cytoplasm. indole-3-glycerol-phosphate synthase (EC 4.1.1.48), encoded by ERR2221344.contigs.RAST.CDS.155.
- C-(3-Indolyl)-glycerol 3-phosphate + L-serine → Glyceraldehyde 3-phosphate + H2O + L-tryptophan in the cytoplasm. tryptophan synthase (indoleglycerol phosphate) (EC 4.2.1.20), encoded by ERR2221344.contigs.RAST.CDS.157 and ERR2221344.contigs.RAST.CDS.158.
- C-(3-Indolyl)-glycerol 3-phosphate ⇌ Glyceraldehyde 3-phosphate + Indole in the cytoplasm. (1S,2R)-1-C-(indol-3-yl)glycerol 3-phosphate (EC 4.2.1.20), encoded by ERR2221344.contigs.RAST.CDS.157 and ERR2221344.contigs.RAST.CDS.158.
- Indole + L-serine → H2O + L-tryptophan in the cytoplasm. tryptophan synthase (indole) (EC 4.2.1.122, 4.2.1.20), encoded by ERR2221344.contigs.RAST.CDS.158 and ERR2221344.contigs.RAST.CDS.157.
- chorismate + Ammonium → anthranilate + H2O + H+ + Pyruvate in the cytoplasm. anthranilate synthase 2 (EC 4.1.3.27), encoded by ERR2221344.contigs.RAST.CDS.153 and (ERR2221344.contigs.RAST.CDS.3175 or ERR2221344.contigs.RAST.CDS.154).

Subsystem: Tryptophan metabolism